A KEGG organism pathway
Organism: Escherichia marmotae (Prokaryotes > Bacteria > Enterobacteria > Escherichia)
Projected from a reference pathway through KEGG orthologs, so not all of it need apply to this organism.

Reaction sequence 1 (genes listed for only part of it)
(1) D-Glucose 1-phosphate => dTDP-glucose. dTTP + D-Glucose 1-phosphate <=> Diphosphate + dTDP-glucose (R02328, EC 2.7.7.24). Catalysed by glucose-1-phosphate thymidylyltransferase: rfbA (C1192_16620).
(2) dTDP-glucose => dTDP-4-oxo-6-deoxy-D-glucose. dTDP-glucose <=> dTDP-4-oxo-6-deoxy-D-glucose + H2O (R06513, EC 4.2.1.46). Catalysed by dTDP-glucose 4,6-dehydratase: C1192_16625.
(3) dTDP-4-oxo-6-deoxy-D-glucose => dTDP-4-dehydro-beta-L-rhamnose. Reaction R06514. No gene is listed for this step.
(4) dTDP-4-dehydro-beta-L-rhamnose => dTDP-L-rhamnose. Reaction R02777. No gene is listed for this step.

Further reactions
* D-Glucose 1-phosphate <=> D-Glucose 6-phosphate (R08639, EC 5.4.2.2). Catalysed by phosphoglucomutase: C1192_09270.
* 1D-myo-Inositol 3-phosphate => myo-Inositol. 1D-myo-Inositol 3-phosphate + H2O <=> myo-Inositol + Orthophosphate (R01187, EC 3.1.3.25). Catalysed by myo-inositol-1(or 4)-monophosphatase: C1192_22835.
* D-Glucose => D-Glucose 6-phosphate. ATP + D-Glucose <=> ADP + D-Glucose 6-phosphate (R00299, EC 2.7.1.2). Catalysed by glucokinase: C1192_23510.

Name of this pathway: Streptomycin biosynthesis - Escherichia marmotae
KEGG pathway ema00521
Class: Metabolism > Biosynthesis of other secondary metabolites
